Transport, Inner Membrane in Rheinheimera nanhaiensis E407 8
Subsystem of EMBL GEMs Rheinheimera nanhaiensis E407 8, a genome-scale metabolic model of Rheinheimera nanhaiensis E407 8. It holds 113 reactions and 29 genes.
The model file names no subsystems; reactions are grouped by the subsystem or pathway that their identifiers have in BiGG, VMH, KEGG or MetaCyc, so a group may be only a fragment of its pathway.

1. 2-Acyl-sn-glycero-3-phosphatidate (n-C12:0) transporter via facilitated diffusion (periplasm) (2AGPA120tipp)
   2-dodecanoyl-sn-glycerol 3-phosphate [periplasm] → 2-dodecanoyl-sn-glycerol 3-phosphate [cytosol]

2. 2-Acyl-sn-glycero-3-phosphatidate (n-C14:0) transporter via facilitated diffusion (periplasm) (2AGPA140tipp)
   2-tetradecanoyl-sn-glycerol 3-phosphate [periplasm] → 2-tetradecanoyl-sn-glycerol 3-phosphate [cytosol]

3. 2-Acyl-sn-glycero-3-phosphatidate (n-C14:1) transporter via facilitated diffusion (periplasm) (2AGPA141tipp)
   2-tetradec-7-enoyl-sn-glycerol 3-phosphate [periplasm] → 2-tetradec-7-enoyl-sn-glycerol 3-phosphate [cytosol]

4. 2-Acyl-sn-glycero-3-phosphatidate (n-C16:0) transporter via facilitated diffusion (periplasm) (2AGPA160tipp)
   2-hexadecanoyl-sn-glycerol 3-phosphate [periplasm] → 2-hexadecanoyl-sn-glycerol 3-phosphate [cytosol]

5. 2-Acyl-sn-glycero-3-phosphatidate (n-C16:1) transporter via facilitated diffusion (periplasm) (2AGPA161tipp)
   2-hexadec-9-enoyl-sn-glycerol 3-phosphate [periplasm] → 2-hexadec-9-enoyl-sn-glycerol 3-phosphate [cytosol]

6. 2-Acyl-sn-glycero-3-phosphatidate (n-C18:0) transporter via facilitated diffusion (periplasm) (2AGPA180tipp)
   2-octadecanoyl-sn-glycerol 3-phosphate [periplasm] → 2-octadecanoyl-sn-glycerol 3-phosphate [cytosol]

7. 2-Acyl-sn-glycero-3-phosphatidate (n-C18:1) transporter via facilitated diffusion (periplasm) (2AGPA181tipp)
   2-octadec-11-enoyl-sn-glycerol 3-phosphate [periplasm] → 2-octadec-11-enoyl-sn-glycerol 3-phosphate [cytosol]

8. 2-Acyl-sn-glycero-3-phosphoethanolamine (n-C12:0) transporter via facilitated diffusion (periplasm) (2AGPE120tipp)
   2-Acyl-sn-glycero-3-phosphoethanolamine (n-C12:0) [periplasm] → 2-Acyl-sn-glycero-3-phosphoethanolamine (n-C12:0) [cytosol]

9. 2-Acyl-sn-glycero-3-phosphoethanolamine (n-C14:0) transporter via facilitated diffusion (periplasm) (2AGPE140tipp)
   2-Acyl-sn-glycero-3-phosphoethanolamine (n-C14:0) [periplasm] → 2-Acyl-sn-glycero-3-phosphoethanolamine (n-C14:0) [cytosol]

10. 2-Acyl-sn-glycero-3-phosphoethanolamine (n-C14:1) transporter via facilitated diffusion (periplasm) (2AGPE141tipp)
   2-Acyl-sn-glycero-3-phosphoethanolamine (n-C14:1) [periplasm] → 2-Acyl-sn-glycero-3-phosphoethanolamine (n-C14:1) [cytosol]

11. 2-Acyl-sn-glycero-3-phosphoethanolamine (n-C16:0) transporter via facilitated diffusion (periplasm) (2AGPE160tipp)
   2-Acyl-sn-glycero-3-phosphoethanolamine (n-C16:0) [periplasm] → 2-Acyl-sn-glycero-3-phosphoethanolamine (n-C16:0) [cytosol]

12. 2-Acyl-sn-glycero-3-phosphoethanolamine (n-C16:1) transporter via facilitated diffusion (periplasm) (2AGPE161tipp)
   2-Acyl-sn-glycero-3-phosphoethanolamine (n-C16:1) [periplasm] → 2-Acyl-sn-glycero-3-phosphoethanolamine (n-C16:1) [cytosol]

13. 2-Acyl-sn-glycero-3-phosphoethanolamine (n-C18:0) transporter via facilitated diffusion (periplasm) (2AGPE180tipp)
   2-Acyl-sn-glycero-3-phosphoethanolamine (n-C18:0) [periplasm] → 2-Acyl-sn-glycero-3-phosphoethanolamine (n-C18:0) [cytosol]

14. 2-Acyl-sn-glycero-3-phosphoethanolamine (n-C18:1) transporter via facilitated diffusion (periplasm) (2AGPE181tipp)
   2-Acyl-sn-glycero-3-phosphoethanolamine (n-C18:1) [periplasm] → 2-Acyl-sn-glycero-3-phosphoethanolamine (n-C18:1) [cytosol]

15. 2-Acyl-sn-glycero-3-phosphoglycerol (n-C12:0) transporter via facilitated diffusion (periplasm) (2AGPG120tipp)
   2-Acyl-sn-glycero-3-phosphoglycerol (n-C12:0) [periplasm] → 2-Acyl-sn-glycero-3-phosphoglycerol (n-C12:0) [cytosol]

16. 2-Acyl-sn-glycero-3-phosphoglycerol (n-C14:0) transporter via facilitated diffusion (periplasm) (2AGPG140tipp)
   2-Acyl-sn-glycero-3-phosphoglycerol (n-C14:0) [periplasm] → 2-Acyl-sn-glycero-3-phosphoglycerol (n-C14:0) [cytosol]

17. 2-Acyl-sn-glycero-3-phosphoglycerol (n-C14:1) transporter via facilitated diffusion (periplasm) (2AGPG141tipp)
   2-Acyl-sn-glycero-3-phosphoglycerol (n-C14:1) [periplasm] → 2-Acyl-sn-glycero-3-phosphoglycerol (n-C14:1) [cytosol]

18. 2-Acyl-sn-glycero-3-phosphoglycerol (n-C16:0) transporter via facilitated diffusion (periplasm) (2AGPG160tipp)
   2-Acyl-sn-glycero-3-phosphoglycerol (n-C16:0) [periplasm] → 2-Acyl-sn-glycero-3-phosphoglycerol (n-C16:0) [cytosol]

19. 2-Acyl-sn-glycero-3-phosphoglycerol (n-C16:1) transporter via facilitated diffusion (periplasm) (2AGPG161tipp)
   2-Acyl-sn-glycero-3-phosphoglycerol (n-C16:1) [periplasm] → 2-Acyl-sn-glycero-3-phosphoglycerol (n-C16:1) [cytosol]

20. 2-Acyl-sn-glycero-3-phosphoglycerol (n-C18:0) transporter via facilitated diffusion (periplasm) (2AGPG180tipp)
   2-Acyl-sn-glycero-3-phosphoglycerol (n-C18:0) [periplasm] → 2-Acyl-sn-glycero-3-phosphoglycerol (n-C18:0) [cytosol]

21. 2-Acyl-sn-glycero-3-phosphoglycerol (n-C18:1) transporter via facilitated diffusion (periplasm) (2AGPG181tipp)
   2-Acyl-sn-glycero-3-phosphoglycerol (n-C18:1) [periplasm] → 2-Acyl-sn-glycero-3-phosphoglycerol (n-C18:1) [cytosol]

22. H+/Isovalerate symport (periplasm) (3MBt2pp)
   H+ [periplasm] + 3-Methylbutanoic acid [periplasm] → H+ [cytosol] + 3-Methylbutanoic acid [cytosol]
   Genes: WP_008223069.1

23. Na+/Isovalerate symport (periplasm) (3MBt4pp)
   Sodium [periplasm] + 3-Methylbutanoic acid [periplasm] → Sodium [cytosol] + 3-Methylbutanoic acid [cytosol]
   Genes: WP_008223069.1

24. 4 hydroxyphenylacetate transport in via proton symport periplasm (4HOXPACt2pp)
   H+ [periplasm] + 4-Hydroxyphenylacetate [periplasm] → H+ [cytosol] + 4-Hydroxyphenylacetate [cytosol]
   Genes: WP_081502256.1

25. Acetoacetate transport via proton symport  (periplasm) (ACACt2pp)
   Acetoacetate [periplasm] + H+ [periplasm] ⇌ Acetoacetate [cytosol] + H+ [cytosol]
   Genes: WP_008222504.1

26. Acetate reversible transport via proton symport (periplasm) (ACt2rpp)
   Acetate [periplasm] + H+ [periplasm] ⇌ Acetate [cytosol] + H+ [cytosol]
   Genes: WP_008223069.1

27. Na+/Acetate symport (periplasm) (ACt4pp)
   Acetate [periplasm] + Sodium [periplasm] ⇌ Acetate [cytosol] + Sodium [cytosol]
   Genes: WP_008223069.1

28. Adenine transport via proton symport (reversible) (periplasm) (ADEt2rpp)
   Adenine [periplasm] + H+ [periplasm] ⇌ Adenine [cytosol] + H+ [cytosol]
   Genes: WP_008217965.1

29. L-arginine transport out via proton antiport (cytoplasm to periplasm) (ARGt3pp)
   L-Arginine [cytosol] + H+ [periplasm] → H+ [cytosol] + L-Arginine [periplasm]
   Genes: WP_008218234.1

30. L-asparagine reversible transport via proton symport (periplasm) (ASNt2rpp)
   L-Asparagine [periplasm] + H+ [periplasm] ⇌ L-Asparagine [cytosol] + H+ [cytosol]

31. L-aspartate transport in via proton symport (periplasm) (ASPt2pp)
   L-Aspartate [periplasm] + H+ [periplasm] → L-Aspartate [cytosol] + H+ [cytosol]
   Genes: WP_040551863.1

32. Butyrate transport via proton symport, reversible (periplasm) (BUTt2rpp)
   Butyrate (n-C4:0) [periplasm] + H+ [periplasm] ⇌ Butyrate (n-C4:0) [cytosol] + H+ [cytosol]
   Genes: WP_008222504.1 or WP_008223069.1

33. Butyrate transport via sodium symport (periplasm) (BUTt4pp)
   Butyrate (n-C4:0) [periplasm] + Sodium [periplasm] → Butyrate (n-C4:0) [cytosol] + Sodium [cytosol]
   Genes: WP_008223069.1

34. Calcium transport via ABC system (periplasm) (CA2abcpp), EC 3.6.3.8
   ATP [cytosol] + H2O [cytosol] + Calcium [periplasm] → ADP [cytosol] + Calcium [cytosol] + H+ [cytosol] + Phosphate [cytosol]
   Genes: WP_008219498.1

35. L-Cysteinylglycine (Cys-Gly) transport via ABC system (periplasm) (CGLYabcpp)
   ATP [cytosol] + H2O [cytosol] + Cys-Gly [periplasm] → ADP [cytosol] + Cys-Gly [cytosol] + H+ [cytosol] + Phosphate [cytosol]

36. CO2 transporter via diffusion (periplasm) (CO2tpp)
   CO2 [periplasm] ⇌ CO2 [cytosol]
   Genes: none (spontaneous)

37. Copper transport via ABC system (periplasm) (CUabcpp), EC 3.6.3.4
   ATP [cytosol] + H2O [cytosol] + Cu2+ [periplasm] → ADP [cytosol] + Cu2+ [cytosol] + H+ [cytosol] + Phosphate [cytosol]
   Genes: WP_040552575.1

38. D-alanine transport in via proton symport (periplasm) (DALAt2pp)
   D-Alanine [periplasm] + H+ [periplasm] → D-Alanine [cytosol] + H+ [cytosol]

39. Ethanol reversible transport via diffusion (periplasm) (ETOHtrpp)
   Ethanol [periplasm] ⇌ Ethanol [cytosol]
   Genes: none (spontaneous)

40. Fatty-acid--CoA ligase (isobutanoate transport via vectoral Co-A coupling) (FACOAL40It2pp)
   ATP [cytosol] + CoA [cytosol] + H+ [periplasm] + Isobutyrate [periplasm] → AMP [cytosol] + H+ [cytosol] + Diphosphate [cytosol] + Isobutyryl-CoA [cytosol]
   Genes: WP_008219101.1

41. Fatty-acid--CoA ligase (butanoate transport via vectoral Co-A coupling) (FACOAL40t2pp)
   ATP [cytosol] + CoA [cytosol] + Butyrate (n-C4:0) [periplasm] + H+ [periplasm] → AMP [cytosol] + Butanoyl-CoA [cytosol] + H+ [cytosol] + Diphosphate [cytosol]
   Genes: WP_008219101.1

42. Fatty-acid--CoA ligase (isovalerate transport via vectoral Co-A coupling) (FACOAL50It2pp)
   ATP [cytosol] + CoA [cytosol] + H+ [periplasm] + 3-Methylbutanoic acid [periplasm] → AMP [cytosol] + H+ [cytosol] + Diphosphate [cytosol] + Isovaleryl-CoA [cytosol]
   Genes: WP_008219101.1

43. Formaldehyde transport via diffusion (periplasm) (FALDtpp)
   Formaldehyde [periplasm] ⇌ Formaldehyde [cytosol]
   Genes: none (spontaneous)

44. Iron (II) transport via ABC system (GTP) (periplasm) (FE2Gabcpp)
   GTP [cytosol] + H2O [cytosol] + Fe2+ [periplasm] → Fe2+ [cytosol] + GDP [cytosol] + H+ [cytosol] + Phosphate [cytosol]
   Genes: WP_008223353.1

45. Iron (III) transport via ABC system (GTP) (periplasm) (FE3Gabcpp)
   GTP [cytosol] + H2O [cytosol] + Fe3+ [periplasm] → Fe3+ [cytosol] + GDP [cytosol] + H+ [cytosol] + Phosphate [cytosol]
   Genes: WP_008223353.1

46. Enterochelin transport (secretion) (FEENTERtpp)
   Enterochelin [cytosol] + H+ [periplasm] → H+ [cytosol] + Enterochelin [periplasm]

47. Sn-glycerol-3-phosphoethanolamine transport via ABC system (periplasm) (G3PEabcpp)
   ATP [cytosol] + H2O [cytosol] + Sn-Glycero-3-phosphoethanolamine [periplasm] → ADP [cytosol] + Sn-Glycero-3-phosphoethanolamine [cytosol] + H+ [cytosol] + Phosphate [cytosol]

48. Sn-glycerol-3-phosphoglycerol transport via ABC system (periplasm) (G3PGabcpp)
   ATP [cytosol] + H2O [cytosol] + Glycerophosphoglycerol [periplasm] → ADP [cytosol] + Glycerophosphoglycerol [cytosol] + H+ [cytosol] + Phosphate [cytosol]

49. D-galactose transport via ABC system (periplasm) (GALabcpp), EC 3.6.3.17
   ATP [cytosol] + H2O [cytosol] + D-Galactose [periplasm] → ADP [cytosol] + D-Galactose [cytosol] + H+ [cytosol] + Phosphate [cytosol]

50. D-gluconate transport via proton symport, reversible (periplasm) (GLCNt2rpp)
   D-Gluconate [periplasm] + H+ [periplasm] ⇌ D-Gluconate [cytosol] + H+ [cytosol]

51. D-glucuronate transport via proton symport, reversible (periplasm) (GLCURt2rpp)
   D-Glucuronate [periplasm] + H+ [periplasm] ⇌ D-Glucuronate [cytosol] + H+ [cytosol]

52. L-glutamate transport via proton symport, reversible (periplasm) (GLUt2rpp)
   L-Glutamate [periplasm] + H+ [periplasm] ⇌ L-Glutamate [cytosol] + H+ [cytosol]
   Genes: WP_040551863.1

53. Sn-Glycerol 3-phosphate transport via ABC system (periplasm) (GLYC3Pabcpp), EC 3.6.3.20
   ATP [cytosol] + H2O [cytosol] + Glycerol 3-phosphate [periplasm] → ADP [cytosol] + Glycerol 3-phosphate [cytosol] + H+ [cytosol] + Phosphate [cytosol]

54. Glycerol-3-phosphate : phosphate antiporter (periplasm) (GLYC3Pt6pp)
   Phosphate [cytosol] + Glycerol 3-phosphate [periplasm] → Glycerol 3-phosphate [cytosol] + Phosphate [periplasm]

55. Glycerol transport via channel (periplasm) (GLYCtpp)
   Glycerol [cytosol] ⇌ Glycerol [periplasm]
   Genes: none (spontaneous)

56. Glutathione export via ABC system (cytoplasm to periplasm) (GTHRDabc2pp)
   ATP [cytosol] + Reduced glutathione [cytosol] + H2O [cytosol] → ADP [cytosol] + H+ [cytosol] + Phosphate [cytosol] + Reduced glutathione [periplasm]

57. H2O transport via diffusion (periplasm) (H2Otpp)
   H2O [periplasm] ⇌ H2O [cytosol]
   Genes: none (spontaneous)

58. Hexanoate transport via proton symport, reversible (periplasm) (HEXt2rpp)
   H+ [periplasm] + Hexanoate (n-C6:0) [periplasm] ⇌ H+ [cytosol] + Hexanoate (n-C6:0) [cytosol]
   Genes: WP_008222504.1

59. Na+/myo-inositol symporter (periplasm) (INOSTt4pp)
   Myo-Inositol [periplasm] + Sodium [periplasm] → Myo-Inositol [cytosol] + Sodium [cytosol]
   Genes: WP_008219773.1

60. KDO(2)-lipid IV A transport via ABC system (periplasm) (K2L4Aabcpp)
   ATP [cytosol] + H2O [cytosol] + KDO(2)-lipid IV(A) [cytosol] → ADP [cytosol] + H+ [cytosol] + Phosphate [cytosol] + KDO(2)-lipid IV(A) [periplasm]
   Genes: WP_008218205.1 or WP_008223120.1

61. L-alanyl-L-glutamate transport in via proton symport (periplasm) (LALALGLUtpp)
   L-alanine-L-glutamate [periplasm] + H+ [periplasm] → L-alanine-L-glutamate [cytosol] + H+ [cytosol]
   Genes: WP_008219977.1

62. L-lysine transport out via proton antiport (cytoplasm to periplasm) (LYSt3pp)
   L-Lysine [cytosol] + H+ [periplasm] → H+ [cytosol] + L-Lysine [periplasm]
   Genes: WP_008218234.1

63. Methanol reversible transport via diffusion (periplasm) (MEOHtrpp)
   Methanol [periplasm] ⇌ Methanol [cytosol]
   Genes: none (spontaneous)

64. Manganese (Mn+2) transport in via proton symport (periplasm) (MNt2pp)
   H+ [periplasm] + Mn2+ [periplasm] → H+ [cytosol] + Mn2+ [cytosol]
   Genes: WP_008219379.1

65. Nitrate transport in via proton symport (periplasm) (NO3t2pp)
   H+ [periplasm] + Nitrate [periplasm] → H+ [cytosol] + Nitrate [cytosol]
   Genes: WP_008219235.1

66. Oxalate:Formate antiporter (periplasm) (OXFOt4pp)
   Formate [cytosol] + Oxalate [periplasm] ⇌ Oxalate [cytosol] + Formate [periplasm]

67. Phosphatidate transport via ABC system (n-C12:0, periplasm) (PA120abcpp)
   ATP [cytosol] + H2O [cytosol] + 1,2-didodecanoyl-sn-glycerol 3-phosphate [cytosol] → ADP [cytosol] + H+ [cytosol] + Phosphate [cytosol] + 1,2-didodecanoyl-sn-glycerol 3-phosphate [periplasm]
   Genes: WP_008218205.1 or WP_008223120.1

68. Phosphatidate transport via ABC system (n-C14:0, periplasm) (PA140abcpp)
   ATP [cytosol] + H2O [cytosol] + 1,2-ditetradecanoyl-sn-glycerol 3-phosphate [cytosol] → ADP [cytosol] + H+ [cytosol] + Phosphate [cytosol] + 1,2-ditetradecanoyl-sn-glycerol 3-phosphate [periplasm]
   Genes: WP_008218205.1 or WP_008223120.1

69. Phosphatidate transport via ABC system (n-C14:1, periplasm) (PA141abcpp)
   ATP [cytosol] + H2O [cytosol] + 1,2-ditetradec-7-enoyl-sn-glycerol 3-phosphate [cytosol] → ADP [cytosol] + H+ [cytosol] + Phosphate [cytosol] + 1,2-ditetradec-7-enoyl-sn-glycerol 3-phosphate [periplasm]
   Genes: WP_008218205.1 or WP_008223120.1

70. Phosphatidate transport via ABC system (n-C16:0, periplasm) (PA160abcpp)
   ATP [cytosol] + H2O [cytosol] + 1,2-dihexadecanoyl-sn-glycerol 3-phosphate [cytosol] → ADP [cytosol] + H+ [cytosol] + Phosphate [cytosol] + 1,2-dihexadecanoyl-sn-glycerol 3-phosphate [periplasm]
   Genes: WP_008218205.1 or WP_008223120.1

71. Phosphatidate transport via ABC system (n-C16:1, periplasm) (PA161abcpp)
   ATP [cytosol] + H2O [cytosol] + 1,2-dihexadec-9-enoyl-sn-glycerol 3-phosphate [cytosol] → ADP [cytosol] + H+ [cytosol] + Phosphate [cytosol] + 1,2-dihexadec-9-enoyl-sn-glycerol 3-phosphate [periplasm]
   Genes: WP_008218205.1 or WP_008223120.1

72. Phosphatidate transport via ABC system (n-C18:0, periplasm) (PA180abcpp)
   ATP [cytosol] + H2O [cytosol] + 1,2-dioctadecanoyl-sn-glycerol 3-phosphate [cytosol] → ADP [cytosol] + H+ [cytosol] + Phosphate [cytosol] + 1,2-dioctadecanoyl-sn-glycerol 3-phosphate [periplasm]
   Genes: WP_008218205.1 or WP_008223120.1

73. Phosphatidate transport via ABC system (n-C18:1, periplasm) (PA181abcpp)
   ATP [cytosol] + H2O [cytosol] + 1,2-dioctadec-11-enoyl-sn-glycerol 3-phosphate [cytosol] → ADP [cytosol] + H+ [cytosol] + Phosphate [cytosol] + 1,2-dioctadec-11-enoyl-sn-glycerol 3-phosphate [periplasm]
   Genes: WP_008218205.1 or WP_008223120.1

74. Phenylacetic acid transport via sodium symport MSF (PACt3)
   Sodium [periplasm] + Phenylacetic acid [periplasm] ⇌ Sodium [cytosol] + Phenylacetic acid [cytosol]

75. Phosphatidylethanolamine transport via ABC system (n-C12:0, periplasm) (PE120abcpp)
   ATP [cytosol] + H2O [cytosol] + Phosphatidylethanolamine (didodecanoyl, n-C12:0) [cytosol] → ADP [cytosol] + H+ [cytosol] + Phosphate [cytosol] + Phosphatidylethanolamine (didodecanoyl, n-C12:0) [periplasm]
   Genes: WP_008218205.1 or WP_008223120.1 or WP_040552006.1

76. Phosphatidylethanolamine transport via ABC system (n-C14:0, periplasm) (PE140abcpp)
   ATP [cytosol] + H2O [cytosol] + Phosphatidylethanolamine (ditetradecanoyl, n-C14:0) [cytosol] → ADP [cytosol] + H+ [cytosol] + Phosphate [cytosol] + Phosphatidylethanolamine (ditetradecanoyl, n-C14:0) [periplasm]
   Genes: WP_008218205.1 or WP_008223120.1

77. Phosphatidylethanolamine transport via ABC system (n-C14:1, periplasm) (PE141abcpp)
   ATP [cytosol] + H2O [cytosol] + Phosphatidylethanolamine (ditetradec-7-enoyl, n-C14:1) [cytosol] → ADP [cytosol] + H+ [cytosol] + Phosphate [cytosol] + Phosphatidylethanolamine (ditetradec-7-enoyl, n-C14:1) [periplasm]
   Genes: WP_008218205.1 or WP_008223120.1

78. Phosphatidylethanolamine transport via ABC system (n-C16:0, periplasm) (PE160abcpp)
   ATP [cytosol] + H2O [cytosol] + Phosphatidylethanolamine (dihexadecanoyl, n-C16:0) [cytosol] → ADP [cytosol] + H+ [cytosol] + Phosphate [cytosol] + Phosphatidylethanolamine (dihexadecanoyl, n-C16:0) [periplasm]
   Genes: WP_008218205.1 or WP_008223120.1 or WP_040552006.1

79. Phosphatidylethanolamine transport via ABC system (n-C16:1, periplasm) (PE161abcpp)
   ATP [cytosol] + H2O [cytosol] + Phosphatidylethanolamine (dihexadec-9enoyl, n-C16:1) [cytosol] → ADP [cytosol] + H+ [cytosol] + Phosphate [cytosol] + Phosphatidylethanolamine (dihexadec-9enoyl, n-C16:1) [periplasm]
   Genes: WP_008218205.1 or WP_008223120.1 or WP_040552006.1

80. Phosphatidylethanolamine transport via ABC system (n-C18:0, periplasm) (PE180abcpp)
   ATP [cytosol] + H2O [cytosol] + Phosphatidylethanolamine (dioctadecanoyl, n-C18:0) [cytosol] → ADP [cytosol] + H+ [cytosol] + Phosphate [cytosol] + Phosphatidylethanolamine (dioctadecanoyl, n-C18:0) [periplasm]
   Genes: WP_008218205.1 or WP_008223120.1 or WP_040552006.1

81. Phosphatidylethanolamine transport via ABC system (n-C18:1, periplasm) (PE181abcpp)
   ATP [cytosol] + H2O [cytosol] + Phosphatidylethanolamine (dioctadec-11-enoyl, n-C18:1) [cytosol] → ADP [cytosol] + H+ [cytosol] + Phosphate [cytosol] + Phosphatidylethanolamine (dioctadec-11-enoyl, n-C18:1) [periplasm]
   Genes: WP_008218205.1 or WP_008223120.1 or WP_040552006.1

82. Phosphatidylglycerol transport via ABC system (n-C12:0, periplasm) (PG120abcpp)
   ATP [cytosol] + H2O [cytosol] + Phosphatidylglycerol (didodecanoyl, n-C12:0) [cytosol] → ADP [cytosol] + H+ [cytosol] + Phosphate [cytosol] + Phosphatidylglycerol (didodecanoyl, n-C12:0) [periplasm]
   Genes: WP_008218205.1 or WP_008223120.1

83. Phosphatidylglycerol transport via ABC system (n-C14:0, periplasm) (PG140abcpp)
   ATP [cytosol] + H2O [cytosol] + Phosphatidylglycerol (ditetradecanoyl, n-C14:0) [cytosol] → ADP [cytosol] + H+ [cytosol] + Phosphate [cytosol] + Phosphatidylglycerol (ditetradecanoyl, n-C14:0) [periplasm]
   Genes: WP_008218205.1 or WP_008223120.1

84. Phosphatidylglycerol transport via ABC system (n-C14:1, periplasm) (PG141abcpp)
   ATP [cytosol] + H2O [cytosol] + Phosphatidylglycerol (ditetradec-7-enoyl, n-C14:1) [cytosol] → ADP [cytosol] + H+ [cytosol] + Phosphate [cytosol] + Phosphatidylglycerol (ditetradec-7-enoyl, n-C14:1) [periplasm]
   Genes: WP_008218205.1 or WP_008223120.1

85. Phosphatidylglycerol transport via ABC system (n-C16:0, periplasm) (PG160abcpp)
   ATP [cytosol] + H2O [cytosol] + Phosphatidylglycerol (dihexadecanoyl, n-C16:0) [cytosol] → ADP [cytosol] + H+ [cytosol] + Phosphate [cytosol] + Phosphatidylglycerol (dihexadecanoyl, n-C16:0) [periplasm]
   Genes: WP_008218205.1 or WP_008223120.1

86. Phosphatidylglycerol transport via ABC system (n-C16:1, periplasm) (PG161abcpp)
   ATP [cytosol] + H2O [cytosol] + Phosphatidylglycerol (dihexadec-9-enoyl, n-C16:1) [cytosol] → ADP [cytosol] + H+ [cytosol] + Phosphate [cytosol] + Phosphatidylglycerol (dihexadec-9-enoyl, n-C16:1) [periplasm]
   Genes: WP_008218205.1 or WP_008223120.1

87. Phosphatidylglycerol transport via ABC system (n-C18:0, periplasm) (PG180abcpp)
   ATP [cytosol] + H2O [cytosol] + Phosphatidylglycerol (dioctadecanoyl, n-C18:0) [cytosol] → ADP [cytosol] + H+ [cytosol] + Phosphate [cytosol] + Phosphatidylglycerol (dioctadecanoyl, n-C18:0) [periplasm]
   Genes: WP_008218205.1 or WP_008223120.1

88. Phosphatidylglycerol transport via ABC system (n-C18:1, periplasm) (PG181abcpp)
   ATP [cytosol] + H2O [cytosol] + Phosphatidylglycerol (dioctadec-11-enoyl, n-C18:1) [cytosol] → ADP [cytosol] + H+ [cytosol] + Phosphate [cytosol] + Phosphatidylglycerol (dioctadec-11-enoyl, n-C18:1) [periplasm]
   Genes: WP_008218205.1 or WP_008223120.1

89. Phosphatidylglycerophosphate transport via ABC system (n-C12:0, periplasm) (PGP120abcpp)
   ATP [cytosol] + H2O [cytosol] + Phosphatidylglycerophosphate (didodecanoyl, n-C12:0) [cytosol] → ADP [cytosol] + H+ [cytosol] + Phosphate [cytosol] + Phosphatidylglycerophosphate (didodecanoyl, n-C12:0) [periplasm]
   Genes: WP_008218205.1 or WP_008223120.1 or WP_040552006.1

90. Phosphatidylglycerophosphate transport via ABC system (n-C14:0, periplasm) (PGP140abcpp)
   ATP [cytosol] + H2O [cytosol] + Phosphatidylglycerophosphate (ditetradecanoyl, n-C14:0) [cytosol] → ADP [cytosol] + H+ [cytosol] + Phosphate [cytosol] + Phosphatidylglycerophosphate (ditetradecanoyl, n-C14:0) [periplasm]
   Genes: WP_008218205.1 or WP_008223120.1

91. Phosphatidylglycerophosphate transport via ABC system (n-C14:1, periplasm) (PGP141abcpp)
   ATP [cytosol] + H2O [cytosol] + Phosphatidylglycerophosphate (ditetradec-7-enoyl, n-C14:1) [cytosol] → ADP [cytosol] + H+ [cytosol] + Phosphate [cytosol] + Phosphatidylglycerophosphate (ditetradec-7-enoyl, n-C14:1) [periplasm]
   Genes: WP_008218205.1 or WP_008223120.1

92. Phosphatidylglycerophosphate transport via ABC system (n-C16:0, periplasm) (PGP160abcpp)
   ATP [cytosol] + H2O [cytosol] + Phosphatidylglycerophosphate (dihexadecanoyl, n-C16:0) [cytosol] → ADP [cytosol] + H+ [cytosol] + Phosphate [cytosol] + Phosphatidylglycerophosphate (dihexadecanoyl, n-C16:0) [periplasm]
   Genes: WP_008218205.1 or WP_008223120.1 or WP_040552006.1

93. Phosphatidylglycerophosphate transport via ABC system (n-C16:1, periplasm) (PGP161abcpp)
   ATP [cytosol] + H2O [cytosol] + Phosphatidylglycerophosphate (dihexadec-9-enoyl, n-C16:1) [cytosol] → ADP [cytosol] + H+ [cytosol] + Phosphate [cytosol] + Phosphatidylglycerophosphate (dihexadec-9-enoyl, n-C16:1) [periplasm]
   Genes: WP_008218205.1 or WP_008223120.1 or WP_040552006.1

94. Phosphatidylglycerophosphate transport via ABC system (n-C18:0, periplasm) (PGP180abcpp)
   ATP [cytosol] + H2O [cytosol] + Phosphatidylglycerophosphate (dioctadecanoyl, n-C18:0) [cytosol] → ADP [cytosol] + H+ [cytosol] + Phosphate [cytosol] + Phosphatidylglycerophosphate (dioctadecanoyl, n-C18:0) [periplasm]
   Genes: WP_008218205.1 or WP_008223120.1 or WP_040552006.1

95. Phosphatidylglycerophosphate transport via ABC system (n-C18:1, periplasm) (PGP181abcpp)
   ATP [cytosol] + H2O [cytosol] + Phosphatidylglycerophosphate (dioctadec-11-enoyl, n-C18:1) [cytosol] → ADP [cytosol] + H+ [cytosol] + Phosphate [cytosol] + Phosphatidylglycerophosphate (dioctadec-11-enoyl, n-C18:1) [periplasm]
   Genes: WP_008218205.1 or WP_008223120.1 or WP_040552006.1

96. H+/Propionate symporter (periplasm) (PPAt2pp)
   H+ [periplasm] + Propionate (n-C3:0) [periplasm] → H+ [cytosol] + Propionate (n-C3:0) [cytosol]
   Genes: WP_008223069.1

97. Na+/Propionate symporter (periplasm) (PPAt4pp)
   Sodium [periplasm] + Propionate (n-C3:0) [periplasm] → Sodium [cytosol] + Propionate (n-C3:0) [cytosol]
   Genes: WP_008223069.1

98. 3-phenylpropionate transport via proton symport, reversible (periplasm) (PPPNt2rpp)
   H+ [periplasm] + Phenylpropanoate [periplasm] ⇌ H+ [cytosol] + Phenylpropanoate [cytosol]
   Genes: WP_008223404.1

99. L-Prolinylglycine (Pro-Gly) transport via ABC system (periplasm) (PROGLYabcpp)
   ATP [cytosol] + H2O [cytosol] + L-Prolinylglycine [periplasm] → ADP [cytosol] + H+ [cytosol] + Phosphate [cytosol] + L-Prolinylglycine [cytosol]

100. Putrescine transport via ABC system (periplasm) (PTRCabcpp), EC 3.6.3.31
   ATP [cytosol] + H2O [cytosol] + Putrescine [periplasm] → ADP [cytosol] + H+ [cytosol] + Phosphate [cytosol] + Putrescine [cytosol]
   Genes: WP_008224380.1

101. Pyruvate reversible transport via proton symport (periplasm) (PYRt2rpp)
   H+ [periplasm] + Pyruvate [periplasm] ⇌ H+ [cytosol] + Pyruvate [cytosol]
   Genes: WP_008223069.1

102. Pyruvate transport via sodium symport (PYRt4pp)
   Sodium [periplasm] + Pyruvate [periplasm] → Sodium [cytosol] + Pyruvate [cytosol]
   Genes: WP_008223069.1

103. Salmochelin SX facilitated transport periplasm (SALCHSXtpp)
   Salmochelin-SX [periplasm] ⇌ Salmochelin-SX [cytosol]

104. L-serine via sodium symport (periplasm) (SERt4pp)
   Sodium [periplasm] + L-Serine [periplasm] → Sodium [cytosol] + L-Serine [cytosol]
   Genes: WP_040552148.1

105. Taurine transport via ABC system (periplasm) (TAURabcpp), EC 3.6.3.36
   ATP [cytosol] + H2O [cytosol] + Taurine [periplasm] → ADP [cytosol] + H+ [cytosol] + Phosphate [cytosol] + Taurine [cytosol]

106. L-cysteine uptake via ABC system (periplasm) (CYSabcpp), EC 3.6.3.21
   ATP [cytosol] + H2O [cytosol] + L-Cysteine [periplasm] → ADP [cytosol] + L-Cysteine [cytosol] + H+ [cytosol] + Phosphate [cytosol]

107. L-cysteine export via facilitated transport (CYStpp)
   L-Cysteine [cytosol] → L-Cysteine [periplasm]
   Genes: WP_008217642.1

108. D-arabinose transport via proton symport (periplasm) (DARBt2rpp)
   H+ [periplasm] + D Arabinose [periplasm] → H+ [cytosol] + D Arabinose [cytosol]
   Genes: WP_008221229.1

109. D-arabinose transport via proton antiport (periplasm) (DARBt3ipp)
   H+ [periplasm] + D Arabinose [cytosol] → H+ [cytosol] + D Arabinose [periplasm]
   Genes: WP_008222461.1

110. Indole transport via proton symport, irreversible (periplasm) (INDOLEt2pp)
   H+ [cytosol] + Indole [cytosol] → H+ [periplasm] + Indole [periplasm]
   Genes: WP_008219520.1 or WP_008219806.1 or (WP_008219803.1 and WP_008219806.1) or (WP_008219803.1 and WP_008219806.1 and WP_008221194.1)

111. Indole transport via proton symport, reversible (periplasm) (INDOLEt2rpp)
   H+ [periplasm] + Indole [periplasm] ⇌ H+ [cytosol] + Indole [cytosol]

112. L-threonine efflux transport via proton antiport (periplasm) (THRt2pp)
   L-Threonine [cytosol] + H+ [periplasm] → H+ [cytosol] + L-Threonine [periplasm]
   Genes: WP_008219468.1 or WP_008221623.1

113. L-threonine  via sodium symport (periplasm) (THRt4pp)
   Sodium [periplasm] + L-Threonine [periplasm] → Sodium [cytosol] + L-Threonine [cytosol]
   Genes: WP_040552148.1

Genes: WP_008223069.1, WP_081502256.1, WP_008222504.1, WP_008217965.1, WP_008218234.1, WP_040551863.1, WP_008219498.1, WP_040552575.1, WP_008217642.1, WP_008221229.1, WP_008222461.1, WP_008219101.1, WP_008223353.1, WP_008219520.1, WP_008219806.1, WP_008219803.1, WP_008221194.1, WP_008219773.1, WP_008218205.1, WP_008223120.1, WP_008219977.1, WP_008219379.1, WP_008219235.1, WP_040552006.1, WP_008223404.1, WP_008224380.1, WP_040552148.1, WP_008219468.1, WP_008221623.1